Pathway: Lysosome - Caldicellulosiruptor morganii
KEGG pathway cmor04142
Organism: Caldicellulosiruptor morganii (Prokaryotes > Bacteria > other Bacillota > Caldicellulosiruptor)
The steps and any description are KEGG's general ones. This genome's genes are matched to them by orthology.
Class: Cellular Processes > Transport and catabolism

[Genes]
- OTK00_002326: glucosylceramidase [K01201; EC 3.2.1.45]
- OTK00_000086: glycoside hydrolase family 2 protein [K01192; EC 3.2.1.25]
